MapMan bin: Protein biosynthesis > ribosome biogenesis > large ribosomal subunit (LSU) > LSU processome > pre-60S ribosomal subunit nuclear export > export factor (ARX1)
Species: Olea europaea
Database: MapMan bin assignment (PLAZA 5.0)
Identifier: 17.1.2.2.2.2
Parent bin: Protein biosynthesis > ribosome biogenesis > large ribosomal subunit (LSU) > LSU processome > pre-60S ribosomal subunit nuclear export

Genes assigned to this bin (4):
Oeu023270.1, Oeu038750.2, Oeu042664.1, Oeu063394.1
